Organism: Flavobacterium aquariorum. Proteins placed by automatic annotation (unreviewed entries).

Sub-pathway: 1-deoxy-D-xylulose 5-phosphate from D-glyceraldehyde 3-phosphate and pyruvate
Step 1 of 1: 1-deoxy-D-xylulose-5-phosphate synthase (EC 2.2.1.7). Genes: dxs (DOS84_08365, A0A2W7UFK3)
  D-glyceraldehyde 3-phosphate + pyruvate + H(+) = 1-deoxy-D-xylulose 5-phosphate + CO2 [RHEA:12605]

Pathway: 1-deoxy-D-xylulose 5-phosphate biosynthesis (metabolic intermediate biosynthesis) in Flavobacterium aquariorum.
